Organism: Tarenaya hassleriana
Source: MapMan bin assignment (PLAZA 5.0)

Component Clp1 (1):
THA.LOC104811064

Component Pcf11 (4):
THA.LOC104805097 THA.LOC104812944 THA.LOC104822429 THA.LOC104824534

MapMan bin: RNA processing > RNA 3'-end processing > mRNA polyadenylation > Cleavage Factor II (CF-IIm) complex
Identifier: 16.3.1.5
Parent bin: RNA processing > RNA 3'-end processing > mRNA polyadenylation
Child terms with annotated genes: RNA processing > RNA 3'-end processing > mRNA polyadenylation > Cleavage Factor II (CF-IIm) complex > component Clp1 (1); RNA processing > RNA 3'-end processing > mRNA polyadenylation > Cleavage Factor II (CF-IIm) complex > component Pcf11 (4)
